FMN biosynthesis in Photobacterium swingsii

Class: Cofactor biosynthesis. Proteins placed by automatic annotation (unreviewed entries).

Sub-pathway: FMN from riboflavin (ATP route)
Step 1 of 1: riboflavin kinase (EC 2.7.1.26); FAD synthase (EC 2.7.7.2). Genes: C9I94_12990 (A0A0J8Y0J4)
  riboflavin + ATP = FMN + ADP + H(+) [RHEA:14357]
  FMN + ATP + H(+) = FAD + diphosphate [RHEA:17237]
